Aromatic Compounds Degradation, B Ketoadipate pathway in Glycomyces tenuis DSM 44171
Subsystem of EMBL GEMs Glycomyces tenuis DSM 44171, a genome-scale metabolic model of Glycomyces tenuis DSM 44171. It holds 7 reactions and 3 genes.
The model file names no subsystems; reactions are grouped by the subsystem or pathway that their identifiers have in BiGG, VMH, KEGG or MetaCyc, so a group may be only a fragment of its pathway.

1. Benzoate 1,2-dioxygenase, EC 1.14.12.10
   H+ + NADH + O2 + Benzoate => NAD+ + Cis-1,2-Dihydroxycyclohexa-3,5-diene-1-carboxylate  (cytosol)

2. 1,2-dihydrodihydroxybenzoate dehydrogenase, EC 1.3.1.25
   NAD+ + Cis-1,2-Dihydroxycyclohexa-3,5-diene-1-carboxylate => CO2 + NADH + Catechol  (cytosol)
   Genes: WP_051326183.1

3. Catechol 1,2-dioxygenase;, EC 1.13.11.1
   O2 + Catechol => 2 H+ + Cis,cis-Muconate  (cytosol)

4. Muconate cycloisomerase, EC 5.5.1.1
   H+ + Cis,cis-Muconate <=> Mucolactone  (cytosol)

5. Mucolactone isomerase, EC 5.3.3.4
   Mucolactone <=> 5-Oxo-4,5-dihydrofuran-2-acetate  (cytosol)

6. 3-oxoadipate enol-lactone hydrolase, EC 3.1.1.24
   H2O + 5-Oxo-4,5-dihydrofuran-2-acetate => H+ + 3-Oxoadipate  (cytosol)
   Genes: WP_026928799.1 or WP_026928914.1

7. 3-oxoadipate CoA-transferase, EC 2.8.3.6
   Succinyl-CoA + 3-Oxoadipate => 3-Oxoadipyl-CoA + Succinate  (cytosol)